Lyases: other lyases (EC 4.99) in the metabolic network bigg_iAF1260 of Escherichia coli (strain K12)

- Sirohydrochlorin ferrochelatase (SHCHF): Fe(2+) + sirohydrochlorin => siroheme + 2 H(+) [cytoplasm]. Genes: cysG. EC 4.99.1.4
